Mismatch repair - Thermanaerovibrio acidaminovorans
KEGG pathway tai03430
Organism: Thermanaerovibrio acidaminovorans (Prokaryotes > Bacteria > Synergistota > Thermanaerovibrio)
Derived from the reference map by orthology, which does not show that the pathway is active here.
Class: Genetic Information Processing > Replication and repair

Genes
Taci_1031: DNA mismatch repair protein MutS [K03555]
Taci_0734: MutS2 family protein [K07456]
Taci_1030: DNA mismatch repair protein MutL [K03572]
Taci_0748: UvrD/REP helicase [K03657; EC 5.6.2.4]
Taci_1037: exodeoxyribonuclease VII, large subunit [K03601; EC 3.1.11.6]
Taci_0904: exodeoxyribonuclease VII, small subunit [K03602; EC 3.1.11.6]
Taci_1214: phosphoesterase RecJ domain protein [K07462; EC 3.1.-.-]
Taci_0651: single-strand binding protein [K03111]
Taci_0831: DNA polymerase III, alpha subunit [K02337; EC 2.7.7.7]
Taci_0002: DNA polymerase III, beta subunit [K02338; EC 2.7.7.7]
Taci_0830: DNA polymerase III, subunits gamma and tau [K02343; EC 2.7.7.7]
Taci_0699: DNA polymerase III delta [K02340; EC 2.7.7.7]
Taci_1018: hypothetical protein [K02341; EC 2.7.7.7]
Taci_1746: Exonuclease RNase T and DNA polymerase III [K02342; EC 2.7.7.7]
Taci_1117: DNA ligase, NAD-dependent [K01972; EC 6.5.1.2]
